# Nitrogen metabolism - Pseudohongiella spirulinae
KEGG pathway pspi00910
Organism: Pseudohongiella spirulinae (Prokaryotes > Bacteria > other Gammaproteobacteria > Pseudohongiella)
The steps and any description are KEGG's general ones. This genome's genes are matched to them by orthology.
Class: Metabolism > Energy metabolism

Reactions
Ammonia => L-Glutamine. ATP + L-Glutamate + Ammonia <=> ADP + Orthophosphate + L-Glutamine (R00253, EC 6.3.1.2). Catalysed by glutamine synthetase: PS2015_494.
L-Glutamate <=> Ammonia. L-Glutamate + NADP+ + H2O <=> 2-Oxoglutarate + Ammonia + NADPH + H+ (R00248, EC 1.4.1.13, 1.4.1.4). Catalysed by glutamate dehydrogenase (NADP+): PS2015_2034, PS2015_2565; glutamate synthase (NADPH) large chain: PS2015_163; glutamate synthase (NADPH) small chain: PS2015_162.
L-Glutamine => L-Glutamate. 2 L-Glutamate + NADP+ <=> L-Glutamine + 2-Oxoglutarate + NADPH + H+ (R00114, EC 1.4.1.13). Catalysed by glutamate synthase (NADPH) large chain: PS2015_163; glutamate synthase (NADPH) small chain: PS2015_162.
2-Nitropropane => Nitrite. Ethylnitronate + Oxygen + Reduced FMN <=> Acetaldehyde + Nitrite + FMN + H2O (R00025, EC 1.13.12.16). Catalysed by nitronate monooxygenase: PS2015_1326.
